Generation of superoxide radicals

Organism: Arachis ipaensis
Source: Plant Reactome R-AIP-9607185

Inferred computationally, by protein orthology, from the curated rice pathway; names of forms and residue numbers follow that pathway's proteins.

Parent pathway: Reactive oxygen species (ROS) homeostasis

Steps (the source gives no order):

Reaction 1: RBOH generate superoxide from oxygen in plastid
Reaction: NADPH [plastid stroma] + 2 O2 [plastid] → H+ [plastid stroma] + NADP+ [plastid stroma] + 2 O2.- [chloroplast]
Catalysed by: RBOH / NADPH oxidase [chloroplast thylakoid membrane], superoxide-generating NAD(P)H oxidase activity (EC 1.6.3)
Where:
  O2.- = superoxide
  RBOH / NADPH oxidase = any of RBOHE, RBOHF
Leads on, in another pathway, to: Superoxide dismutase plastid (in Removal of superoxide radicals)

Reaction 2: RBOHs generate superoxide from oxygen during respiration in the mitochondria
Reaction: NADPH + 2 O2 → H+ + NADP+ + 2 O2.-
Location: mitochondrial matrix
Catalysed by: RBOH / NADPH oxidases [mitochondrion], superoxide-generating NAD(P)H oxidase activity (EC 1.6.3)
Where:
  RBOH / NADPH oxidases = any of Homologues of RBOHA, Araip.NJG8K
  Homologues of RBOHA = any of Araip.HQ9VR, Araip.GM90H
Leads on, in another pathway, to: Superoxide dismutase mt (in Removal of superoxide radicals)

Reaction 3: RBOHs generate superoxide from oxygen in plasma membrane
Reaction: O2 + NADPH → NADP+ + H+ + O2.-
Location: cytosol
Catalysed by: Araip.WW4BP [plasma membrane], superoxide-generating NAD(P)H oxidase activity (EC 1.6.3)
Leads on, in another pathway, to: Superoxide dismutase cytosol (in Removal of superoxide radicals)

Reaction 4: Phosphorylation of RBOHH
Reaction: ATP [cytosol] + Araip.WW4BP [plasma membrane] → ADP [cytosol] + phospho-Araip.WW4BP [plasma membrane]
Catalysed by: CPK 5/13 [cytosol], obsolete calcium-dependent protein kinase activity
Where:
  phospho-Araip.WW4BP: with phosphorylated residue
  CPK 5/13 = any of CPK13, CPK5

Members (4): Araip.GM90H, Araip.HQ9VR, Araip.NJG8K, Araip.WW4BP
Oryza sativa Japonica Group genes: CPK13, CPK5, RBOHE, RBOHF